Organism: Acinetobacter shaoyimingii. Proteins placed by automatic annotation (unreviewed entries).

Sub-pathway: IMP from 5-formamido-1-(5-phospho-D-ribosyl)imidazole-4-carboxamide
Step 1 of 1: IMP cyclohydrolase (EC 3.5.4.10); phosphoribosylaminoimidazolecarboxamide formyltransferase (EC 2.1.2.3). Genes: purH (G8E00_10005, A0A6G8RWK5)
  IMP + H2O = 5-formamido-1-(5-phospho-D-ribosyl)imidazole-4-carboxamide [RHEA:18445]
  (6R)-10-formyltetrahydrofolate + 5-amino-1-(5-phospho-beta-D-ribosyl)imidazole-4-carboxamide = 5-formamido-1-(5-phospho-D-ribosyl)imidazole-4-carboxamide + (6S)-5,6,7,8-tetrahydrofolate [RHEA:22192]

Sub-pathway: N(1)-(5-phospho-D-ribosyl)glycinamide from 5-phospho-alpha-D-ribose 1-diphosphate
Step 1 of 2: amidophosphoribosyltransferase (EC 2.4.2.14). Genes: purF (G8E00_10155, A0A6G8RWH0)
  5-phospho-beta-D-ribosylamine + L-glutamate + diphosphate = 5-phospho-alpha-D-ribose 1-diphosphate + L-glutamine + H2O [RHEA:14905]
Step 2 of 2: phosphoribosylamine--glycine ligase (EC 6.3.4.13). Genes: purD (G8E00_10010, A0A6G8RWT5)
  5-phospho-beta-D-ribosylamine + glycine + ATP = N(1)-(5-phospho-beta-D-ribosyl)glycinamide + ADP + phosphate + H(+) [RHEA:17453]

Sub-pathway: N(2)-formyl-N(1)-(5-phospho-D-ribosyl)glycinamide from N(1)-(5-phospho-D-ribosyl)glycinamide (10-formyl THF route)
Step 1 of 1: phosphoribosylglycinamide formyltransferase 1 (EC 2.1.2.2). Genes: purN (G8E00_05480, A0A6G8RU32)
  N(1)-(5-phospho-beta-D-ribosyl)glycinamide + (6R)-10-formyltetrahydrofolate = N(2)-formyl-N(1)-(5-phospho-beta-D-ribosyl)glycinamide + (6S)-5,6,7,8-tetrahydrofolate + H(+) [RHEA:15053]

Sub-pathway: N(2)-formyl-N(1)-(5-phospho-D-ribosyl)glycinamide from N(1)-(5-phospho-D-ribosyl)glycinamide (formate route)
Step 1 of 1: phosphoribosylglycinamide formyltransferase 2 (EC 6.3.1.21). Genes: purT (G8E00_09440, A0A6G8RW39)
  N(1)-(5-phospho-beta-D-ribosyl)glycinamide + formate + ATP = N(2)-formyl-N(1)-(5-phospho-beta-D-ribosyl)glycinamide + ADP + phosphate + H(+) [RHEA:24829]

Sub-pathway: 5-amino-1-(5-phospho-D-ribosyl)imidazole from N(2)-formyl-N(1)-(5-phospho-D-ribosyl)glycinamide
Step 1 of 2: phosphoribosylformylglycinamidine synthase (EC 6.3.5.3). Genes: purL (G8E00_06045, A0A6G8RUZ7)
  N(2)-formyl-N(1)-(5-phospho-beta-D-ribosyl)glycinamide + L-glutamine + ATP + H2O = 2-formamido-N(1)-(5-O-phospho-beta-D-ribosyl)acetamidine + L-glutamate + ADP + phosphate + H(+) [RHEA:17129]
Step 2 of 2: phosphoribosylformylglycinamidine cyclo-ligase (EC 6.3.3.1). Genes: purM (G8E00_05485, A0A6G8RUQ2)
  2-formamido-N(1)-(5-O-phospho-beta-D-ribosyl)acetamidine + ATP = 5-amino-1-(5-phospho-beta-D-ribosyl)imidazole + ADP + phosphate + H(+) [RHEA:23032]

Sub-pathway: 5-amino-1-(5-phospho-D-ribosyl)imidazole-4-carboxylate from 5-amino-1-(5-phospho-D-ribosyl)imidazole (N5-CAIR route)
Step 1 of 2: 5-(carboxyamino)imidazole ribonucleotide synthase (EC 6.3.4.18). Genes: purK (G8E00_00150, A0A6G8RRN1)
  5-amino-1-(5-phospho-beta-D-ribosyl)imidazole + hydrogencarbonate + ATP = 5-carboxyamino-1-(5-phospho-D-ribosyl)imidazole + ADP + phosphate + 2 H(+) [RHEA:19317]
Step 2 of 2: 5-(carboxyamino)imidazole ribonucleotide mutase (EC 5.4.99.18). Genes: purE (G8E00_00145, A0A6G8RR82)
  5-carboxyamino-1-(5-phospho-D-ribosyl)imidazole + H(+) = 5-amino-1-(5-phospho-D-ribosyl)imidazole-4-carboxylate [RHEA:13193]

Sub-pathway: 5-amino-1-(5-phospho-D-ribosyl)imidazole-4-carboxamide from 5-amino-1-(5-phospho-D-ribosyl)imidazole-4-carboxylate
Step 1 of 2: phosphoribosylaminoimidazolesuccinocarboxamide synthase (EC 6.3.2.6). Genes: purC (G8E00_15845, A0A6G8RZL5)
  5-amino-1-(5-phospho-D-ribosyl)imidazole-4-carboxylate + L-aspartate + ATP = (2S)-2-[5-amino-1-(5-phospho-beta-D-ribosyl)imidazole-4-carboxamido]succinate + ADP + phosphate + 2 H(+) [RHEA:22628]
Step 2 of 2: adenylosuccinate lyase (EC 4.3.2.2). Genes: purB (G8E00_10605, A0A6G8RWQ3)
  N(6)-(1,2-dicarboxyethyl)-AMP = fumarate + AMP [RHEA:16853]
  (2S)-2-[5-amino-1-(5-phospho-beta-D-ribosyl)imidazole-4-carboxamido]succinate = 5-amino-1-(5-phospho-beta-D-ribosyl)imidazole-4-carboxamide + fumarate [RHEA:23920]

Sub-pathway: formate from 10-formyl-5,6,7,8-tetrahydrofolate
Step 1 of 1: formyltetrahydrofolate deformylase (EC 3.5.1.10). Genes: purU (G8E00_02695, A0A6G8RTB0)
  (6R)-10-formyltetrahydrofolate + H2O = (6S)-5,6,7,8-tetrahydrofolate + formate + H(+) [RHEA:19833]

Pathway: IMP biosynthesis via de novo pathway (purine metabolism) in Acinetobacter shaoyimingii.
